RNA biosynthesis > DNA-dependent RNA polymerase (Pol) complexes > Pol I-V shared regulatory components > subunit 3
Zea mays, MapMan bin assignment (PLAZA 5.0)

Identifier: 15.1.6.1
Parent bin: RNA biosynthesis > DNA-dependent RNA polymerase (Pol) complexes > Pol I-V shared regulatory components

Genes assigned to this bin (1):
- LOC100282883 (uncharacterized LOC100282883)
